A KEGG organism pathway
Organism: Clarias gariepinus (North African catfish) (Eukaryotes > Animals > Fishes > Siluriformes)
Projected from a reference pathway through KEGG orthologs, so not all of it need apply to this organism.

Reaction sequence 1 (genes listed for only part of it)
Step 1: [Protein]-L-serine + UDP-N-acetyl-D-galactosamine => Tn antigen. UDP-N-acetyl-D-galactosamine + [Protein]-L-serine <=> UDP + Tn antigen (R05907, EC 2.4.1.41). Catalysed by polypeptide N-acetylgalactosaminyltransferase: galnt10 (128507998), galnt9 (128509804), galnt6 (128510802), galnt1 (128514063), galnt4 (128519038), galnt12 (128519482), galnt11 (128519714), 128523676, galnt13 (128523718), galnt3 (128524686), galnt7 (128528923), galntl6 (128528946), galnt2 (128529485), 128531246, 128531247, 128531250, 128531760, galnt18a (128532243), galnt17 (128533177), galnt16 (128536214), galnt18b (128543340), galnt14 (128544579).
Step 2: Tn antigen => Thomsen-Friedenreich antigen. UDP-D-galactose + Tn antigen <=> UDP + Thomsen-Friedenreich antigen (R05908, EC 2.4.1.122). Catalysed by glycoprotein-N-acetylgalactosamine 3-beta-galactosyltransferase: c1galt1la (128510738), c1galt1lb (128526659); C1GALT1-specific chaperone 1: c1galt1c1 (128531457).
Step 3: Thomsen-Friedenreich antigen => (Gal)1 (GalNAc)1 (GlcNAc)1 (Ser/Thr)1. UDP-N-acetyl-D-glucosamine + Thomsen-Friedenreich antigen <=> UDP + G00025 (R05912, EC 2.4.1.102). Catalysed by beta-1,3-galactosyl-O-glycosyl-glycoprotein beta-1,6-N-acetylglucosaminyltransferase: 128529740; N-acetylglucosaminyltransferase 3, mucin type: gcnt3 (128513666); beta-1,6-N-acetylglucosaminyltransferase 4: gcnt4a (128508926).
Step 4: From the product of step 1: Tn antigen => (GalNAc)1 (GlcNAc)1 (Ser/Thr)1. Reaction R05909. No gene is listed for this step.
Step 5: (GalNAc)1 (GlcNAc)1 (Ser/Thr)1 => (GalNAc)1 (GlcNAc)2 (Ser/Thr)1. UDP-N-acetyl-D-glucosamine + G00028 <=> UDP + G00029 (R05915, EC 2.4.1.148). Catalysed by N-acetylglucosaminyltransferase 3, mucin type: gcnt3.
Step 6: From the product of step 1: Tn antigen => (GalNAc)1 (GlcNAc)1 (Ser/Thr)1. UDP-N-acetyl-D-glucosamine + Tn antigen <=> UDP + G00031 (R05910, EC 2.4.1.102). Catalysed by beta-1,3-galactosyl-O-glycosyl-glycoprotein beta-1,6-N-acetylglucosaminyltransferase: 128529740.

Further reactions
  Thomsen-Friedenreich antigen => Sialyl T antigen. CMP-N-acetylneuraminate + Thomsen-Friedenreich antigen <=> CMP + Sialyl T antigen (R05913, EC 2.4.3.4). Catalysed by beta-galactoside alpha-2,3-sialyltransferase (sialyltransferase 4A): 128511637; beta-galactoside alpha-2,3-sialyltransferase (sialyltransferase 4B): st3gal2 (128527749).
  Sialyl T antigen => (Gal)1 (GalNAc)1 (Neu5Ac)2 (Ser/Thr)1. CMP-N-acetylneuraminate + Sialyl T antigen <=> CMP + G00027 (R05914, EC 2.4.3.7). Catalysed by N-acetylgalactosaminide alpha-2,6-sialyltransferase (sialyltransferase 7C): st6galnac3 (128531737); N-acetylgalactosaminide alpha-2,6-sialyltransferase (sialyltransferase 7D): st6galnac4 (128508068).
  (GalNAc)1 (GlcNAc)1 (Ser/Thr)1 => (Gal)1 (GalNAc)1 (GlcNAc)1 (Ser/Thr)1. UDP-D-galactose + G00031 <=> UDP + G00032 (R07628, EC 2.4.1.-). Catalysed by beta-1,4-galactosyltransferase 5: b4galt5 (128510353).

Name of this pathway: Mucin type O-glycan biosynthesis - Clarias gariepinus (North African catfish)
KEGG pathway cgar00512
Class: Metabolism > Glycan biosynthesis and metabolism

O-glycans are a class of glycans that modify serine or threonine residues of proteins. Biosynthesis of O-glycans starts from the transfer of N-acetylgalactosamine (GalNAc) to serine or threonine. The first GalNAc may be extended with sugars including galactose, N-acetylglucosamine, fucose, or sialic acid, but not mannose, glucose, or xylose. Depending on the sugars added, there are four common O-glycan core structures, cores 1 through 4, and an additional four, cores 5 though 8. Mucins are highly O-glycosylated glycoproteins ubiquitous in mucous secretions on cell surfaces and in body fluids. Mucin O-glycans can be branched, and many sugars or groups of sugars are antigenic. Important modifications of mucin O-glycans include O-acetylation of sialic acid and O-sulfation of galactose and N-acetylglucosamine.
